(R)-pantothenate biosynthesis in Modicisalibacter muralis

Class: Cofactor biosynthesis. Proteins placed by automatic annotation (unreviewed entries).

Sub-pathway: (R)-pantoate from 3-methyl-2-oxobutanoate
Step 1 of 2: 3-methyl-2-oxobutanoate hydroxymethyltransferase (EC 2.1.2.11). Genes: panB (SAMN05661010_02685, A0A1G9NEZ2)
  (6R)-5,10-methylene-5,6,7,8-tetrahydrofolate + 3-methyl-2-oxobutanoate + H2O = 2-dehydropantoate + (6S)-5,6,7,8-tetrahydrofolate [RHEA:11824]
Step 2 of 2: 2-dehydropantoate 2-reductase (EC 1.1.1.169). Genes: SAMN05661010_02343 (A0A1G9M7E9)
  (R)-pantoate + NADP(+) = 2-dehydropantoate + NADPH + H(+) [RHEA:16233]

Sub-pathway: beta-alanine from L-aspartate
Step 1 of 1: aspartate 1-decarboxylase (EC 4.1.1.11). Genes: panD (SAMN05661010_02687, A0A1G9NF53)
  L-aspartate + H(+) = beta-alanine + CO2 [RHEA:19497]

Sub-pathway: (R)-pantothenate from (R)-pantoate and beta-alanine
Step 1 of 1: pantoate--beta-alanine ligase (AMP-forming) (EC 6.3.2.1). Genes: panC (SAMN05661010_02686, A0A1G9NGF9)
  (R)-pantoate + beta-alanine + ATP = (R)-pantothenate + AMP + diphosphate + H(+) [RHEA:10912]
